Protein biosynthesis > translation elongation > eEF2 mRNA-translocation factor activity > regulatory eEF2 diphthamide-modification > diphthine amidation accessory protein (DPH7)
Oryza sativa Japonica Group, MapMan bin assignment (MapMan store resource 541)

Identifier: 17.4.2.2.7
Parent bin: Protein biosynthesis > translation elongation > eEF2 mRNA-translocation factor activity > regulatory eEF2 diphthamide-modification

Genes assigned to this bin (1):
- LOC4336350 (uncharacterized LOC4336350)
